# Cell wall organisation > pectin > rhamnogalacturonan I > modification and degradation > beta-galactosidase (BGAL)

Organism: Magnolia biondii
Source: MapMan bin assignment (PLAZA 5.0)

Genes assigned to this bin (6):
MBI01_g01267_MAGBIO MBI05_g44759_MAGBIO MBI01_g44767_MAGBIO MBI01_g01259_MAGBIO MBI04_g34122_MAGBIO MBI09_g16157_MAGBIO

Identifier: 21.3.2.2.3
Parent bin: Cell wall organisation > pectin > rhamnogalacturonan I > modification and degradation
